MapMan bin: Redox homeostasis > ascorbate-based redox regulation > ascorbate metabolism > L-galactose biosynthesis pathway > phosphomannose isomerase (PMI)
Species: Tarenaya hassleriana
Database: MapMan bin assignment (PLAZA 5.0)
Identifier: 10.5.6.1.1
Parent bin: Redox homeostasis > ascorbate-based redox regulation > ascorbate metabolism > L-galactose biosynthesis pathway

Genes assigned to this bin (3):
- THA.LOC104805568
- THA.LOC104808353
- THA.LOC104820945
